A KEGG organism pathway
Organism: Dolichospermum heterosporum (Prokaryotes > Bacteria > Cyanobacteriota > Dolichospermum)
Derived from the reference map by orthology, which does not show that the pathway is active here.
Only part of this genome's gene assignments is listed here.

Reaction sequence 1 (genes listed for only part of it):
Step 1: Chorismate <=> Isochorismate. Reaction R01717.
Step 2: Isochorismate => 2-Succinyl-5-enolpyruvyl-6-hydroxy-3-cyclohexene-1-carboxylate. Isochorismate + 2-Oxoglutarate <=> 2-Succinyl-5-enolpyruvyl-6-hydroxy-3-cyclohexene-1-carboxylate + CO2 (R08165, EC 2.2.1.9). Catalysed by 2-succinyl-5-enolpyruvyl-6-hydroxy-3-cyclohexene-1-carboxylate synthase: menD (NG743_07210).
Step 3: 2-Succinyl-5-enolpyruvyl-6-hydroxy-3-cyclohexene-1-carboxylate => (1R,6R)-6-Hydroxy-2-succinylcyclohexa-2,4-diene-1-carboxylate. 2-Succinyl-5-enolpyruvyl-6-hydroxy-3-cyclohexene-1-carboxylate <=> (1R,6R)-6-Hydroxy-2-succinylcyclohexa-2,4-diene-1-carboxylate + Pyruvate (R08166, EC 4.2.99.20). Catalysed by 2-succinyl-6-hydroxy-2,4-cyclohexadiene-1-carboxylate synthase: menH (NG743_11235).
Step 4: (1R,6R)-6-Hydroxy-2-succinylcyclohexa-2,4-diene-1-carboxylate => 2-Succinylbenzoate. Reaction R04031.
Step 5: 2-Succinylbenzoate => 2-Succinylbenzoyl-CoA. Reaction R04030.
Step 6: 2-Succinylbenzoyl-CoA <=> 1,4-Dihydroxy-2-naphthoyl-CoA. 2-Succinylbenzoyl-CoA <=> 1,4-Dihydroxy-2-naphthoyl-CoA + H2O (R07263, EC 4.1.3.36). Catalysed by naphthoate synthase: menB (NG743_08735).
Step 7: 1,4-Dihydroxy-2-naphthoyl-CoA => 1,4-Dihydroxy-2-naphthoate. 1,4-Dihydroxy-2-naphthoyl-CoA + H2O <=> 1,4-Dihydroxy-2-naphthoate + CoA (R07262, EC 3.1.2.28). Catalysed by 1,4-dihydroxy-2-naphthoyl-CoA hydrolase: NG743_19150.
Step 8: 1,4-Dihydroxy-2-naphthoate => 2-Carboxy-1,4-naphthoquinone. Reaction R12254.
Step 9: 2-Carboxy-1,4-naphthoquinone + Phytyl diphosphate => 2-Phytyl-1,4-naphthoquinone. Phytyl diphosphate + 2-Carboxy-1,4-naphthoquinone <=> 2-Phytyl-1,4-naphthoquinone + Diphosphate + CO2 (R12255, EC 2.5.1.130). Catalysed by 2-carboxy-1,4-naphthoquinone phytyltransferase: menA (NG743_19165).
Step 10: 2-Phytyl-1,4-naphthoquinone => Demethylphylloquinol. Reaction R11061.
Step 11: Demethylphylloquinol => Phylloquinol. Demethylphylloquinol + S-Adenosyl-L-methionine <=> Phylloquinol + S-Adenosyl-L-homocysteine (R04994, EC 2.1.1.329). Catalysed by demethylphylloquinol methyltransferase: ubiE (NG743_10885).

Further reactions:
* 3-(4-Hydroxyphenyl)pyruvate => Homogentisate. 3-(4-Hydroxyphenyl)pyruvate + Oxygen <=> Homogentisate + CO2 (R02521, EC 1.13.11.27). Catalysed by 4-hydroxyphenylpyruvate dioxygenase: hppD (NG743_05640).

Name of this pathway: Ubiquinone and other terpenoid-quinone biosynthesis - Dolichospermum heterosporum
KEGG pathway dht00130
Class: Metabolism > Metabolism of cofactors and vitamins

Ubiquinone (UQ), also called coenzyme Q, and plastoquinone (PQ) are electron carriers in oxidative phosphorylation and photosynthesis, respectively. The quinoid nucleus of ubiquinone is derived from the shikimate pathway; 4-hydroxybenzoate is directly formed from chorismate in bacteria, while it can be formed from either chorismate or tyrosine in yeast. The following biosynthesis of terpenoid moiety involves reactions of prenylation, decarboxylation, and three hydroxylations alternating with three methylations. The order of these reactions are somewhat different between bacteria and yeast. Phylloquinone (vitamin K1), menaquinone (vitamin K2), and tocopherol (vitamin E) are fat-soluble vitamins. Phylloquinone is a compound present in all photosynthetic plants serving as a cofactor for photosystem I-mediated electron transport. Menaquinone is an obligatory component of the electron-transfer pathway in bacteria.
